Thymidylate biosynthesis in Thermodesulfobium narugense DSM 14796

Genome GCF_000212395.1 (Clostridia); 4 of 7 orthologous groups present.

- NrdD, Anaerobic ribonucleoside-triphosphate reductase (COG1328; EC 1.1.98.6): THENA_RS05535 (WP_013756429.1, 758 aa)
- Dut, dUTP pyrophosphatase (dUTPase) (COG0756; EC 3.6.1.23): THENA_RS04515 (WP_013756238.1, 142 aa)
- ThyX, Thymidylate synthase, FAD-dependent (COG1351; EC 2.1.1.148): THENA_RS07800 (WP_281054593.1, 232 aa)
- Tmk, Thymidylate kinase (COG0125; EC 2.7.4.9): THENA_RS03830 (WP_013756116.1, 214 aa)
Not found in this genome: Dcd (COG0717), Dut2 (COG4508), ThyA (COG0207)
